Organism: Jatropha curcas. Proteins placed by automatic annotation (unreviewed entries).

Member: phosphoribulokinase (EC 2.7.1.19). Genes: JCGZ_03845 (A0A067L7E7)
  D-ribulose 5-phosphate + ATP = D-ribulose 1,5-bisphosphate + ADP + H(+) [RHEA:19365]

Pathway: Calvin cycle (carbohydrate biosynthesis) in Jatropha curcas.
